Pyridoxal 5'-phosphate salvage in Paramesorhizobium salinisoli

Class: Cofactor metabolism. Proteins placed by automatic annotation (unreviewed entries).

Sub-pathway: pyridoxal 5'-phosphate from pyridoxine 5'-phosphate
Step 1 of 1: pyridoxal 5'-phosphate synthase (EC 1.4.3.5). Genes: pdxH (DUT91_14040, A0A368K1X9)
  pyridoxine 5'-phosphate + O2 = pyridoxal 5'-phosphate + H2O2 [RHEA:15149]
  pyridoxamine 5'-phosphate + O2 + H2O = pyridoxal 5'-phosphate + H2O2 + NH4(+) [RHEA:15817]
